Organism: Homo sapiens

Predicted complexes listed under this subunit:
[this subunit], PIMREG [hu.MAP, hu.MAP2, hu.MAP3]

Subunit: TDRD7